Organism: Teichococcus aestuarii. Proteins placed by automatic annotation (unreviewed entries).

Sub-pathway: UDP-N-acetyl-alpha-D-glucosamine from N-acetyl-alpha-D-glucosamine 1-phosphate
Step 1 of 1: UDP-N-acetylglucosamine diphosphorylase (EC 2.7.7.23); glucosamine-1-phosphate N-acetyltransferase (EC 2.3.1.157). Genes: glmU (CR165_14830, A0A2U1V210)
  N-acetyl-alpha-D-glucosamine 1-phosphate + UTP + H(+) = UDP-N-acetyl-alpha-D-glucosamine + diphosphate [RHEA:13509]
  alpha-D-glucosamine 1-phosphate + acetyl-CoA = N-acetyl-alpha-D-glucosamine 1-phosphate + CoA + H(+) [RHEA:13725]

Pathway: UDP-N-acetyl-alpha-D-glucosamine biosynthesis (nucleotide-sugar biosynthesis) in Teichococcus aestuarii.
